Proteus mirabilis PmBJ020

Carbohydrate-active enzymes of this genome, by CAZy family (locus or protein name [GenBank protein]).
Taxonomy ID: 584
Lineage: cellular organisms; Bacteria; Pseudomonadati; Pseudomonadota; Gammaproteobacteria; Enterobacterales; Morganellaceae; Proteus
Glycoside Hydrolases (GH) in 19 proteins; GlycosylTransferases (GT) in 37 proteins; Polysaccharide Lyases (PL) in 2 proteins; Carbohydrate Esterases (CE) in 3 proteins; Auxiliary Activitys (AA) in 1 proteins; Carbohydrate-Binding Modules (CBM) in 3 proteins

GH3
  I0U47_09995 (NagZ) [QPJ00232.1]
GH4
  I0U47_16735 [QPJ01498.1]
GH8
  I0U47_17465 [QPJ01633.1]
GH23
  I0U47_12435 (MltC) [QPJ00676.1]
  I0U47_04790 (MltF) [QPJ02566.1]
  I0U47_09615 [QPJ00157.1]
  I0U47_14055 (SltY) [QPJ00988.1]
GH23+CBM50+CBM50
  I0U47_12985 (MltD) [QPJ00777.1]
GH24
  I0U47_07790 [QPJ03116.1]
GH32
  I0U47_03435 [QPJ02314.1]
GH33
  I0U47_16665 [QPJ01484.1]
GH65
  I0U47_12625 [QPJ00710.1]
GH73
  I0U47_06040 (FlgJ) [QPJ02787.1]
  I0U47_15310 [QPJ01226.1]
GH102
  I0U47_02865 (MltA) [QPJ02209.1]
GH103
  I0U47_09095 [QPJ00057.1]
GH105
  I0U47_03730 [QPJ02370.1]
GH154
  I0U47_03665 [QPJ02357.1]
GHnc
  I0U47_10035 (MltG) [QPJ00240.1]
GT2
  I0U47_06795 [QPJ02931.1]
  I0U47_00385 [QPJ01766.1]
  I0U47_17435 (BcsA) [QPJ01627.1]
  I0U47_02160 [QPJ02077.1]
  I0U47_00595 [QPJ01807.1]
  I0U47_09530 (ArnC) [QPJ00142.1]
  I0U47_03875 (BcsA) [QPJ02399.1]
  I0U47_00390 [QPJ01767.1]
  I0U47_00260 [QPJ01741.1]
GT4
  I0U47_00225 [QPJ01735.1]
  I0U47_00235 [QPJ01737.1]
  I0U47_00270 [QPJ01743.1]
  I0U47_00240 [QPJ01738.1]
  I0U47_00275 [QPJ01744.1]
  I0U47_00445 [QPJ01777.1]
  I0U47_00400 [QPJ01769.1]
  I0U47_00450 [QPJ01778.1]
GT9
  I0U47_00300 (RfaF) [QPJ01749.1]
  I0U47_00295 (RfaC) [QPJ01748.1]
  I0U47_00280 (RfaQ) [QPJ01745.1]
  I0U47_00290 [QPJ01747.1]
GT19
  I0U47_03030 (LpxB) [QPJ02242.1]
GT26
  I0U47_01170 (RffM) [QPJ01902.1]
GT28
  I0U47_04015 (MurG) [QPJ02427.1]
GT30
  I0U47_00265 (WaaA) [QPJ01742.1]
GT51
  I0U47_04920 (PbpC) [QPJ02592.1]
  I0U47_14215 (MtgA) [QPJ01019.1]
  I0U47_13060 (MrcB) [QPJ00792.1]
  I0U47_17075 (MrcA) [QPJ01561.1]
GT56
  I0U47_01160 [QPJ01900.1]
GT83
  I0U47_12685 (ArnT) [QPJ00722.1]
  I0U47_09515 (ArnT) [QPJ00139.1]
GT119
  I0U47_11875 (MrdB) [QPJ00578.1]
  I0U47_04010 (FtsW) [QPJ02426.1]
GT120
  I0U47_01165 (WzyE) [QPJ01901.1]
GT121
  I0U47_00245 (RfaL) [QPJ01739.1]
GTnc
  I0U47_00230 [QPJ01736.1]
PL8
  I0U47_03740 [QPJ02372.1]
  I0U47_03735 [QPJ02371.1]
CE9
  I0U47_11700 (NagA) [QPJ00551.1]
  I0U47_03715 (NagA) [QPJ02367.1]
CE11
  I0U47_04045 (LpxC) [QPJ03384.1]
AA10
  I0U47_15285 [QPJ01221.1]
CBM50
  I0U47_03230 (NlpD) [QPJ02276.1]
  I0U47_09185 (MepM) [QPJ00074.1]